Polypeptide chain elongation in Xylophilus ampelinus

Class: Protein biosynthesis. Proteins placed by automatic annotation (unreviewed entries).

Other members. Genes: efp (DFQ15_11089, A0A318SMH1)
